Purine nucleoside salvage in Halobacterium jilantaiense

Class: Purine metabolism. Proteins placed by automatic annotation (unreviewed entries).

Member: purine-nucleoside phosphorylase (EC 2.4.2.1). Genes: SAMN04487945_1204 (A0A1I0NW66)
  a purine D-ribonucleoside + phosphate = a purine nucleobase + alpha-D-ribose 1-phosphate [RHEA:19805]
